LPS lipid A biosynthesis in Pseudomonas laurentiana

Class: Bacterial outer membrane biogenesis. Proteins placed by automatic annotation (unreviewed entries).

Member: UDP-N-acetylglucosamine diphosphorylase (EC 2.7.7.23); glucosamine-1-phosphate N-acetyltransferase (EC 2.3.1.157). Genes: glmU (G3O07_05605, A0A6I5RMI7)
  N-acetyl-alpha-D-glucosamine 1-phosphate + UTP + H(+) = UDP-N-acetyl-alpha-D-glucosamine + diphosphate [RHEA:13509]
  alpha-D-glucosamine 1-phosphate + acetyl-CoA = N-acetyl-alpha-D-glucosamine 1-phosphate + CoA + H(+) [RHEA:13725]
Member: lipid-A-disaccharide synthase (EC 2.4.1.182). Genes: lpxB (G3O07_13195, A0A6I5RS59)
  a lipid X + a UDP-2-N,3-O-bis[(3R)-3-hydroxyacyl]-alpha-D-glucosamine = a lipid A disaccharide + UDP + H(+) [RHEA:67828]
